Galactose metabolism in Gardnerella greenwoodii

Class: Carbohydrate metabolism. Proteins placed by automatic annotation (unreviewed entries).

Member: UDP-glucose 4-epimerase (EC 5.1.3.2). Genes: galE (CJ216_00500, A0A2N6RWZ2)
  UDP-alpha-D-glucose = UDP-alpha-D-galactose [RHEA:22168]
